Organism: Kosakonia cowanii JCM 10956 = DSM 18146. Proteins placed by automatic annotation (unreviewed entries).

Sub-pathway: prephenate from chorismate
Step 1 of 1: chorismate mutase (EC 5.4.99.5). Genes: BWI95_03950 (A0A807L9C0)
  chorismate = prephenate [RHEA:13897]
Step 1 of 1: chorismate mutase (EC 5.4.99.5); prephenate dehydrogenase (EC 1.3.1.12). Genes: tyrA (BWI95_04320, A0A807LAR6)
  chorismate = prephenate [RHEA:13897]
  prephenate + NAD(+) = 3-(4-hydroxyphenyl)pyruvate + CO2 + NADH [RHEA:13869]
Step 1 of 1: chorismate mutase (EC 5.4.99.5); prephenate dehydratase (EC 4.2.1.51). Genes: BWI95_04310 (A0A830ZA29)
  chorismate = prephenate [RHEA:13897]
  prephenate + H(+) = 3-phenylpyruvate + CO2 + H2O [RHEA:21648]

Pathway: prephenate biosynthesis (metabolic intermediate biosynthesis) in Kosakonia cowanii JCM 10956 = DSM 18146.
